Myo-inositol biosynthesis in Lineolata rhizophorae

Class: Polyol metabolism. Proteins placed by automatic annotation (unreviewed entries).

Sub-pathway: myo-inositol from D-glucose 6-phosphate
Step 1 of 2: inositol-3-phosphate synthase (EC 5.5.1.4). Genes: BDY21DRAFT_366891 (A0A6A6NPE5)
  D-glucose 6-phosphate = 1D-myo-inositol 3-phosphate [RHEA:10716]
Step 2 of 2: inositol-phosphate phosphatase (EC 3.1.3.25). Genes: BDY21DRAFT_350815 (A0A6A6NUL1), BDY21DRAFT_320351 (A0A6A6P2B6), BDY21DRAFT_281481 (A0A6A6P7X2)
  a myo-inositol phosphate + H2O = myo-inositol + phosphate [RHEA:24056]
